Inositol phosphate metabolism in unclassified Barnesiellaceae (metagenomic species pangenome msp_0702)
Subsystem of Gut microbiome atlas model msp_0702, a genome-scale metabolic model of unclassified Barnesiellaceae (metagenomic species pangenome msp_0702). It holds 5 reactions.
The model file names no subsystems; reactions are grouped by the subsystem or pathway that their identifiers have in BiGG, VMH, KEGG or MetaCyc, so a group may be only a fragment of its pathway.

1. myo-Inositol 4-phosphate phosphahydrolase, EC 3.1.3.25
   H2O + Inositol 4-phosphate -> Phosphate + H+ + L-Inositol  (cytosol)

2. 1-Phosphatidyl-D-myo-inositol inositolphosphohydrolase, EC 3.1.4.3, 4.6.1.13
   H2O + 1-Phosphatidyl-myo-inositol -> Inositol 1-phosphate + 1,2-Diacyl-sn-glycerol  (cytosol)

3. myo-Inositol 1-phosphate phosphahydrolase, EC 3.1.3.25
   H2O + Inositol 1-phosphate -> Phosphate + H+ + L-Inositol  (cytosol)

4. ATP:1-Phosphatidyl-1D-myo-inositol 4-phosphotransferase, EC 2.7.1.67
   ATP + 1-Phosphatidyl-myo-inositol -> ADP + Phosphatidylinositol 4-phosphate  (cytosol)

5. rxn12147, EC 3.7.1.-, 3.7.1.22
   H2O + DKDI -> H+ + 5-Deoxy glucuronic acid  (cytosol)